Trehalose biosynthesis in Cupriavidus pauculus

Class: Glycan biosynthesis. Proteins placed by automatic annotation (unreviewed entries).

Member: alpha,alpha-trehalose-phosphate synthase (UDP-forming) (EC 2.4.1.15). Genes: otsA (FOB72_12705, A0A5P2H647)
  D-glucose 6-phosphate + UDP-alpha-D-glucose = alpha,alpha-trehalose 6-phosphate + UDP + H(+) [RHEA:18889]
Member: trehalose-phosphatase (EC 3.1.3.12). Genes: otsB (CYJ10_02890, A0A2N5CJ54), otsB (EHF44_03615, A0A3G8GX97), otsB (FOB72_12715, A0A5P2H6S1)
  alpha,alpha-trehalose 6-phosphate + H2O = alpha,alpha-trehalose + phosphate [RHEA:23420]
Other members. Genes: treZ (EHF44_24290, A0A3G8H943), treZ (FOB72_28855, A0A5P2HGT2)
